Organism: Legionella busanensis. Proteins placed by automatic annotation (unreviewed entries).

Sub-pathway: protein N(6)-(lipoyl)lysine from octanoyl-[acyl-carrier-protein]
Step 1 of 2: lipoyl(octanoyl) transferase (EC 2.3.1.181). Genes: lssX (NCTC13316_01749, A0A378JMX7)
  octanoyl-[ACP] + L-lysyl-[protein] = N(6)-octanoyl-L-lysyl-[protein] + holo-[ACP] + H(+) [RHEA:17665]
Step 2 of 2: lipoyl synthase (EC 2.8.1.8). Genes: lipA (NCTC13316_01288, A0A378JJ30)
  [[Fe-S] cluster scaffold protein carrying a second [4Fe-4S](2+) cluster] + N(6)-octanoyl-L-lysyl-[protein] + 2 oxidized [2Fe-2S]-[ferredoxin] + 2 S-adenosyl-L-methionine + 4 H(+) = [[Fe-S] cluster scaffold protein] + N(6)-[(R)-dihydrolipoyl]-L-lysyl-[protein] + 4 Fe(3+) + 2 hydrogen sulfide + 2 5'-deoxyadenosine + 2 L-methionine + 2 reduced [2Fe-2S]-[ferredoxin] [RHEA:16585]

Pathway: protein lipoylation via endogenous pathway (protein modification) in Legionella busanensis.
